Organism: Homo sapiens
Evidence: text mining, prediction, high-throughput screens or automatic expansion of pathway diagrams; not curated as such by hand

Text-mined or predicted regulation:
- NCOA2 (Nuclear receptor coactivator 2) induces transcription of [this gene product] [ExTRI; PMID 18199540]
- Transcription factors without a cited paper, each regulates transcription of [this gene product]: CEBPA, CTCF [PAZAR, DoRothEA confidence D]

Target: VEGFD
Identifier: O43915
Protein name: Vascular endothelial growth factor D